AGORA2 Bacteroides coprosuis DSM 18011: Alanine and aspartate metabolism
Organism: Bacteroides coprosuis DSM 18011
7 reactions and 7 genes.

- L-alanine ⇌ D-alanine in the cytosol. Alanine Racemase (EC 5.1.1.1), encoded by BCOP_RS12205. Rhea 20252; KEGG R00401; MetaNetX MNXR95693.
- 2 D-alanine + ATP → ADP + D-Alanyl-D-alanine + H+ + phosphate in the cytosol. D-alanine--D-alanine ligase (EC 6.3.2.4), no gene assigned. MetaNetX MNXR614.
- L-aspartate + ATP + L-citrulline → AMP + N(omega)-(L-Arginino)succinate + H+ + Diphosphate in the cytosol. Argininosuccinate Synthase (EC 6.3.4.5), encoded by BCOP_RS03165. Rhea 10935; KEGG R01954; MetaNetX MNXR95949.
- N(omega)-(L-Arginino)succinate ⇌ L-arginine + Fumarate in the cytosol. Argininosuccinate Lyase (EC 4.3.2.1), encoded by BCOP_RS03110. Rhea 24023; KEGG R01086; MetaNetX MNXR95948.
- L-aspartate + ATP + Ammonium → AMP + L-asparagine + H+ + Diphosphate in the cytosol. asparagine synthetase (EC 6.3.1.1), encoded by BCOP_RS12525. MetaNetX MNXR81756.
- L-aspartate → Fumarate + Ammonium in the cytosol. L-aspartase (EC 4.3.1.1), encoded by BCOP_RS11390. Rhea 16604; KEGG R00490; MetaNetX MNXR96099.
- 2-Oxoglutarate + L-aspartate ⇌ L-glutamate + Oxaloacetate in the cytosol. Aspartate Transaminase (EC 2.6.1.1), encoded by BCOP_RS00675 or BCOP_RS06860. Rhea 21827; KEGG R00355; MetaNetX MNXR96079.